Organism: Mus musculus (translated from human by orthology)
Evidence: text mining, prediction, high-throughput screens or automatic expansion of pathway diagrams; not curated as such by hand

Text-mined or predicted regulation:
- Csnk1a1 acts on [this gene product] [NetworKIN; PMID 17570479]
- E2f3 induces transcription of [this gene product] [TFactS, DoRothEA confidence D; PMID 16580749]
- Transcription factors without a cited paper, each regulates transcription of [this gene product]: Cebpa, Ctcf, Egr1, Esr1, Ets1, Foxa1, Gata2, Gata3, Hnf4a, Prdm14, Stat1, Tfap2c [PAZAR, DoRothEA confidence D]; E2f6 [ENCODE-proximal]; Tgif2 [ReMap, DoRothEA confidence D]

Target: Cdca7
Identifier: Q9D0M2
Protein name: Cell division cycle-associated protein 7